Organism: Gavia stellata. Proteins placed by automatic annotation (unreviewed entries).

Member: succinate-semialdehyde dehydrogenase (NAD(+)) (EC 1.2.1.24); succinate-semialdehyde dehydrogenase [NAD(P)(+)] (EC 1.2.1.16). Genes: N328_00813 (A0A093HTM4)
  succinate semialdehyde + NAD(+) + H2O = succinate + NADH + 2 H(+) [RHEA:13217]

Pathway: 4-aminobutanoate degradation (amino-acid degradation) in Gavia stellata.
